Cell wall organisation > lignin > monolignol conjugation and polymerization > lignin laccase
Durio zibethinus, MapMan bin assignment (PLAZA 5.0)

Identifier: 21.6.2.2
Parent bin: Cell wall organisation > lignin > monolignol conjugation and polymerization

Genes assigned to this bin (13):
Duzib093G0115, Duzib093G1550, Duzib106G0753, Duzib106G1900, Duzib114G0191, Duzib128G0227, Duzib128G1246, Duzib128G1765, Duzib150G0864, Duzib168G0409, Duzib168G0505, Duzib170G0485, Duzib170G0741
